Dimethylallyl diphosphate biosynthesis in Bifidobacterium dolichotidis

Class: Isoprenoid biosynthesis. Proteins placed by automatic annotation (unreviewed entries).

Sub-pathway: dimethylallyl diphosphate from (2E)-4-hydroxy-3-methylbutenyl diphosphate
Step 1 of 1: 4-hydroxy-3-methylbut-2-enyl diphosphate reductase (EC 1.17.7.4). Genes: ispH (D2E26_0282, A0A430FS86)
  dimethylallyl diphosphate + 2 oxidized [2Fe-2S]-[ferredoxin] + H2O = (2E)-4-hydroxy-3-methylbut-2-enyl diphosphate + 2 reduced [2Fe-2S]-[ferredoxin] + 2 H(+) [RHEA:24825]
  isopentenyl diphosphate + 2 oxidized [2Fe-2S]-[ferredoxin] + H2O = (2E)-4-hydroxy-3-methylbut-2-enyl diphosphate + 2 reduced [2Fe-2S]-[ferredoxin] + 2 H(+) [RHEA:24488]
